Pathway: Glutathione metabolism - Sciurus vulgaris (Eurasian red squirrel)
KEGG pathway svul00480
Organism: Sciurus vulgaris (Eurasian red squirrel)
Projected from a reference pathway through KEGG orthologs, so not all of it need apply to this organism.
Only part of this genome's gene assignments is listed here.
Class: Metabolism > Metabolism of other amino acids

Glutathione biosynthesis, glutamate => glutathione (module M00118, partly present)
(1) L-Glutamate => gamma-L-Glutamyl-L-cysteine. ATP + L-Glutamate + L-Cysteine <=> ADP + Orthophosphate + gamma-L-Glutamyl-L-cysteine (R00894, EC 6.3.2.2). Catalysed by glutamate---cysteine ligase catalytic subunit: GCLC (306665954).
(2) gamma-L-Glutamyl-L-cysteine => Glutathione. ATP + gamma-L-Glutamyl-L-cysteine + Glycine <=> ADP + Orthophosphate + Glutathione (R00497, EC 6.3.2.3). Catalysed by glutathione synthase: GSS (306654540).

Further reactions
* gamma-L-Glutamyl-L-cysteine => L-Cysteine + 5-Oxoproline. gamma-L-Glutamyl-L-cysteine <=> 5-Oxoproline + L-Cysteine (R02743, EC 4.3.2.9). Catalysed by gamma-glutamylcyclotransferase: GGCT (306667804).
* 5-Oxoproline => L-Glutamate. ATP + 5-Oxoproline + 2 H2O <=> ADP + Orthophosphate + L-Glutamate (R00251, EC 3.5.2.9). Catalysed by 5-oxoprolinase (ATP-hydrolysing): OPLAH (306645262).
* NADPH + Glutathione disulfide => NADP+ + Glutathione. 2 Glutathione + NADP+ <=> Glutathione disulfide + NADPH + H+ (R00115, EC 1.8.1.7). Catalysed by glutathione reductase (NADPH): GSR (306661327).
* Glutathione => Glutathione disulfide. Hydrogen peroxide + 2 Glutathione <=> Glutathione disulfide + 2 H2O (R00274, EC 1.11.1.9). Catalysed by glutathione peroxidase: GPX2 (306653979), GPX7 (306662599), GPX3 (306663725), GPX8 (306664429), GPX6 (306666705), ACX6B4_029139 (306666707), GPX1 (306670731).
* Glutathione => Cys-Gly + L-Glutamate. Glutathione + H2O <=> Cys-Gly + L-Glutamate (R00494, EC 3.4.19.13). Catalysed by gamma-glutamyltranspeptidase / glutathione hydrolase / leukotriene-C4 hydrolase: GGT1 (306667604), GGT5 (306667605).
* Cys-Gly => Glycine + L-Cysteine. Cys-Gly + H2O <=> L-Cysteine + Glycine (R00899, EC 3.4.11.2). Catalysed by aminopeptidase N: ANPEP (306652572).
* Glutathione + L-Amino acid => (5-L-Glutamyl)-L-amino acid + Cys-Gly. Glutathione + L-Amino acid <=> Cys-Gly + (5-L-Glutamyl)-L-amino acid (R01262, EC 2.3.2.2). Catalysed by gamma-glutamyltranspeptidase / glutathione hydrolase / leukotriene-C4 hydrolase: GGT1, GGT5.
* (5-L-Glutamyl)-L-amino acid <=> 5-Oxoproline + L-Amino acid (R03749, EC 4.3.2.9). Catalysed by gamma-glutamylcyclotransferase: GGCT.
* Glutathione => Glutathione disulfide. Insulin + 2 Glutathione <=> Reduced insulin + Glutathione disulfide (R02824, EC 1.8.4.2). Catalysed by protein-disulfide reductase (glutathione): TXNDC12 (306670333).
* RX + Glutathione => R-S-Glutathione. RX + Glutathione <=> Halide + R-S-Glutathione (R03522, EC 2.5.1.18). Catalysed by prostaglandin-H2 D-isomerase / glutathione transferase: HPGDS (306670174).
* R-S-Glutathione => R-S-Cysteinylglycine + L-Glutamate. R-S-Glutathione + H2O <=> R-S-Cysteinylglycine + L-Glutamate (R03916, EC 2.3.2.2). Catalysed by gamma-glutamyltranspeptidase / glutathione hydrolase / leukotriene-C4 hydrolase: GGT1, GGT5.
* R-S-Cysteinylglycine => S-Substituted L-cysteine + Glycine. R-S-Cysteinylglycine + H2O <=> S-Substituted L-cysteine + Glycine (R04951, EC 3.4.11.2). Catalysed by aminopeptidase N: ANPEP.
* Glutathione => Glutathione disulfide. Protein dithiol + Glutathione disulfide <=> Protein disulfide + 2 Glutathione (R03915, EC 1.8.4.2). Catalysed by protein-disulfide reductase (glutathione): TXNDC12.
* Glutathione <=> Cys-Gly + 5-Oxoproline (R11861, EC 4.3.2.7). Catalysed by glutathione-specific gamma-glutamylcyclotransferase: CHAC2 (306643897), CHAC1 (306654959).
* Glutathione => Glutathione disulfide. 2 Glutathione + ROOH <=> Glutathione disulfide + H2O + ROH (R12578, EC 1.11.1.27). Catalysed by peroxiredoxin 6: PRDX6 (306641310).
* Tryparedoxin => Tryparedoxin disulfide. 2'-Deoxyribonucleoside diphosphate + Tryparedoxin disulfide + H2O <=> Ribonucleoside diphosphate + Tryparedoxin (R08363, EC 1.17.4.1). Catalysed by ribonucleoside-diphosphate reductase subunit M2: RRM2B (306642418), RRM2 (306643736).
* Trypanothione => Trypanothione disulfide. 2'-Deoxyribonucleoside diphosphate + Trypanothione disulfide + H2O <=> Ribonucleoside diphosphate + Trypanothione (R08364, EC 1.17.4.1). Catalysed by ribonucleoside-diphosphate reductase subunit M2: RRM2B, RRM2.
* NADP+ => NADPH. Isocitrate + NADP+ <=> 2-Oxoglutarate + CO2 + NADPH + H+ (R00267, EC 1.1.1.42). Catalysed by isocitrate dehydrogenase: IDH2 (306652807), IDH1 (306657296).
* NADP+ => NADPH. 6-Phospho-D-gluconate + NADP+ <=> D-Ribulose 5-phosphate + CO2 + NADPH + H+ (R01528, EC 1.1.1.44). Catalysed by 6-phosphogluconate dehydrogenase: PGD (306663115).
* L-Ornithine => Putrescine. L-Ornithine <=> Putrescine + CO2 (R00670, EC 4.1.1.17). Catalysed by ornithine decarboxylase: ODC1 (306644062), ACX6B4_031012 (306668580).
